Phosphatidylglycerol biosynthesis in Lutimaribacter saemankumensis

Class: Phospholipid metabolism. Proteins placed by automatic annotation (unreviewed entries).

Sub-pathway: phosphatidylglycerol from CDP-diacylglycerol
Step 2 of 2: phosphatidylglycerophosphatase (EC 3.1.3.27). Genes: SAMN05421850_101504 (A0A1G8HH56)
  a 1,2-diacyl-sn-glycero-3-phospho-(1'-sn-glycero-3'-phosphate) + H2O = a 1,2-diacyl-sn-glycero-3-phospho-(1'-sn-glycerol) + phosphate [RHEA:33751]
